Isopentenyl diphosphate biosynthesis via DXP pathway in Segniliparus rotundus DSM 44985

Class: Isoprenoid biosynthesis. Proteins placed by automatic annotation (unreviewed entries).

Sub-pathway: isopentenyl diphosphate from 1-deoxy-D-xylulose 5-phosphate
Step 1 of 6: 1-deoxy-D-xylulose-5-phosphate reductoisomerase (EC 1.1.1.267). Genes: dxr (Srot_2287, D6ZAK1)
  2-C-methyl-D-erythritol 4-phosphate + NADP(+) = 1-deoxy-D-xylulose 5-phosphate + NADPH + H(+) [RHEA:13717]
Step 3 of 6: 4-(cytidine 5'-diphospho)-2-C-methyl-D-erythritol kinase (EC 2.7.1.148). Genes: ispE (Srot_0820, D6ZE19)
  4-CDP-2-C-methyl-D-erythritol + ATP = 4-CDP-2-C-methyl-D-erythritol 2-phosphate + ADP + H(+) [RHEA:18437]
Step 4 of 6: 2-C-methyl-D-erythritol 2,4-cyclodiphosphate synthase (EC 4.6.1.12); 2-C-methyl-D-erythritol 4-phosphate cytidylyltransferase (EC 2.7.7.60). Genes: ispDF (Srot_0446, D6ZBV6)
  4-CDP-2-C-methyl-D-erythritol 2-phosphate = 2-C-methyl-D-erythritol 2,4-cyclic diphosphate + CMP [RHEA:23864]
  2-C-methyl-D-erythritol 4-phosphate + CTP + H(+) = 4-CDP-2-C-methyl-D-erythritol + diphosphate [RHEA:13429]
Step 5 of 6: (E)-4-hydroxy-3-methylbut-2-enyl-diphosphate synthase (flavodoxin) (EC 1.17.7.3). Genes: ispG (Srot_2285, D6ZAJ9)
  (2E)-4-hydroxy-3-methylbut-2-enyl diphosphate + oxidized [flavodoxin] + H2O + 2 H(+) = 2-C-methyl-D-erythritol 2,4-cyclic diphosphate + reduced [flavodoxin] [RHEA:43604]
Step 6 of 6: 4-hydroxy-3-methylbut-2-enyl diphosphate reductase (EC 1.17.7.4). Genes: ispH (Srot_1090, D6ZF39)
  dimethylallyl diphosphate + 2 oxidized [2Fe-2S]-[ferredoxin] + H2O = (2E)-4-hydroxy-3-methylbut-2-enyl diphosphate + 2 reduced [2Fe-2S]-[ferredoxin] + 2 H(+) [RHEA:24825]
  isopentenyl diphosphate + 2 oxidized [2Fe-2S]-[ferredoxin] + H2O = (2E)-4-hydroxy-3-methylbut-2-enyl diphosphate + 2 reduced [2Fe-2S]-[ferredoxin] + 2 H(+) [RHEA:24488]
